# Virion - Lassa virus and SFTS virus - Clinocottus analis (woolly sculpin)
KEGG pathway cana03273
Organism: Clinocottus analis (woolly sculpin) (Eukaryotes > Animals > Fishes > other Teleostei)
Projected from a reference pathway through KEGG orthologs, so not all of it need apply to this organism.
Class: Genetic Information Processing > Information processing in viruses

Genes:
- dag1 (137796557): dystroglycan 1 [K06265]
- 137800995: dystroglycan 1 [K06265]
- tfr1a (137782038): transferrin receptor [K06503]
- tfr1b (137788913): transferrin receptor [K06503]
- lamp1b (137783356): lysosomal-associated membrane protein 1/2 [K06528]
- lamp1a (137787450): lysosomal-associated membrane protein 1/2 [K06528]
- lamp2 (137794754): lysosomal-associated membrane protein 1/2 [K06528]
- 137786143: myosin heavy chain 9/10/11/14 [K10352]
- 137786387: myosin heavy chain 9/10/11/14 [K10352]
- 137786529: myosin heavy chain 9/10/11/14 [K10352]
- myh11a (137792973): myosin-11a isoform X1 [K10352]
- 137795095: myosin heavy chain 9/10/11/14 [K10352]
- 137795272: myosin heavy chain 9/10/11/14 [K10352]
- 137779342: protocadherin-1-like isoform X1 [K16498]
- pcdh11 (137792642): protocadherin-11 X-linked isoform X1 [K16498]
